Organism: Aeromicrobium flavum. Proteins placed by automatic annotation (unreviewed entries).

Sub-pathway: sirohydrochlorin from precorrin-2
Step 1 of 1: precorrin-2 dehydrogenase (EC 1.3.1.76). Genes: AFL01nite_14210 (A0A512HUH5)
  precorrin-2 + NAD(+) = sirohydrochlorin + NADH + 2 H(+) [RHEA:15613]

Pathway: siroheme biosynthesis (porphyrin-containing compound metabolism) in Aeromicrobium flavum.
